Organism: Veillonella criceti. Proteins placed by automatic annotation (unreviewed entries).

Sub-pathway: UDP from UMP (UMPK route)
Step 1 of 1: UMP kinase (EC 2.7.4.22). Genes: pyrH (NCTC12020_00508, A0A380NJR8)
  UMP + ATP = UDP + ADP [RHEA:24400]

Sub-pathway: CTP from UDP
Step 2 of 2: CTP synthase (glutamine hydrolyzing) (EC 6.3.4.2). Genes: pyrG (NCTC12020_01520, A0A380NLM7)
  UTP + L-glutamine + ATP + H2O = CTP + L-glutamate + ADP + phosphate + 2 H(+) [RHEA:26426]
  L-glutamine + H2O = L-glutamate + NH4(+) [RHEA:15889]
  UTP + NH4(+) + ATP = CTP + ADP + phosphate + 2 H(+) [RHEA:16597]

Pathway: CTP biosynthesis via de novo pathway (pyrimidine metabolism) in Veillonella criceti.
